Organism: Zea mays

Ligands in cell-cell communication lists:
- B6TXQ1: listed by PlantPhoneDB; from orthologs
- LOC100284811: listed by PlantPhoneDB; from orthologs

Receptor: A0A317Y496